Organism: Klebsiella terrigena. Proteins placed by automatic annotation (unreviewed entries).

Member: chitin disaccharide deacetylase (EC 3.5.1.105). Genes: chbG (NCTC9997_03782, A0A485BF46)
  N,N'-diacetylchitobiose + H2O = N-acetyl-beta-D-glucosaminyl-(1->4)-D-glucosamine + acetate [RHEA:27469]
  diacetylchitobiose-6'-phosphate + H2O = N'-monoacetylchitobiose-6'-phosphate + acetate [RHEA:35083]

Pathway: chitin degradation (glycan degradation) in Klebsiella terrigena.
